MapMan bin: Cell cycle organisation > mitosis and meiosis > chromosome segregation > centromere assembly and maintenance > chromosome passenger complex (CPC) > component INCENP/WYRD
Species: Aegilops tauschii
Database: MapMan bin assignment (PLAZA 5.0)
Identifier: 13.3.2.2.1.2
Parent bin: Cell cycle organisation > mitosis and meiosis > chromosome segregation > centromere assembly and maintenance > chromosome passenger complex (CPC)

Genes assigned to this bin (2):
- AET2Gv20768000
- AET5Gv20595900
